L-histidine degradation into L-glutamate in Actinopolymorpha singaporensis

Class: Amino-acid degradation. Proteins placed by automatic annotation (unreviewed entries).

Sub-pathway: N-formimidoyl-L-glutamate from L-histidine
Step 1 of 3: histidine ammonia-lyase (EC 4.3.1.3). Genes: SAMN04489717_1350 (A0A1H1NT19)
  L-histidine = trans-urocanate + NH4(+) [RHEA:21232]
Step 2 of 3: urocanate hydratase (EC 4.2.1.49). Genes: hutU (SAMN04489717_1351, A0A1H1NSK8)
  4-imidazolone-5-propanoate = trans-urocanate + H2O [RHEA:13101]
Step 3 of 3: imidazolonepropionase (EC 3.5.2.7). Genes: hutI (SAMN04489717_5606, A0A1H1YP05)
  4-imidazolone-5-propanoate + H2O = N-formimidoyl-L-glutamate [RHEA:23660]
